Transport, extracellular in Lachnospiraceae nov ERR1022380 (part 2 of 2)
Subsystem of AGORA2 Lachnospiraceae nov ERR1022380, a genome-scale metabolic model of Lachnospiraceae nov ERR1022380, version 2.01. It holds 136 reactions and 222 genes.
Reactions are grouped by the subsystem they have in other AGORA2 strains.

reaction | equation | compartment | EC | gene rule | PMID
GLYLEUPEPT1tc: Transport of Glycylleucine by the Apical Pept1 Amino Acid Transporters | Glycylleucine [extracellular] + H+ [extracellular] → Glycylleucine [cytoplasm] + H+ [cytoplasm] | several | - | ERR1022380.contigs.RAST.CDS.3890 or ERR1022380.contigs.RAST.CDS.1970 or ERR1022380.contigs.RAST.CDS.1956 or ERR1022380.contigs.RAST.CDS.3820 or ERR1022380.contigs.RAST.CDS.3422 or ERR1022380.contigs.RAST.CDS.2801 or ERR1022380.contigs.RAST.CDS.1561 or ERR1022380.contigs.RAST.CDS.3424 or ERR1022380.contigs.RAST.CDS.3888 or ERR1022380.contigs.RAST.CDS.2803 or ERR1022380.contigs.RAST.CDS.2050 or ERR1022380.contigs.RAST.CDS.3423 or ERR1022380.contigs.RAST.CDS.3889 or ERR1022380.contigs.RAST.CDS.1560 or ERR1022380.contigs.RAST.CDS.3819 or ERR1022380.contigs.RAST.CDS.1968 or ERR1022380.contigs.RAST.CDS.2802 or ERR1022380.contigs.RAST.CDS.1958 or ERR1022380.contigs.RAST.CDS.807 or ERR1022380.contigs.RAST.CDS.507 or ERR1022380.contigs.RAST.CDS.3816 or ERR1022380.contigs.RAST.CDS.3421 or ERR1022380.contigs.RAST.CDS.1972 or ERR1022380.contigs.RAST.CDS.3886 or ERR1022380.contigs.RAST.CDS.2800 | -
GLYMETabc: Glycyl-L-methionine transport via ABC system | ATP [cytoplasm] + Glycyl-L-methionine [extracellular] + H2O [cytoplasm] → ADP [cytoplasm] + Glycyl-L-methionine [cytoplasm] + H+ [cytoplasm] + phosphate [cytoplasm] | several | - | ERR1022380.contigs.RAST.CDS.3422 or ERR1022380.contigs.RAST.CDS.1561 or ERR1022380.contigs.RAST.CDS.2801 or ERR1022380.contigs.RAST.CDS.1970 or ERR1022380.contigs.RAST.CDS.3820 or ERR1022380.contigs.RAST.CDS.1956 or ERR1022380.contigs.RAST.CDS.3890 or ERR1022380.contigs.RAST.CDS.3424 or ERR1022380.contigs.RAST.CDS.3888 or ERR1022380.contigs.RAST.CDS.2803 or ERR1022380.contigs.RAST.CDS.3819 or ERR1022380.contigs.RAST.CDS.1968 or ERR1022380.contigs.RAST.CDS.2802 or ERR1022380.contigs.RAST.CDS.1560 or ERR1022380.contigs.RAST.CDS.3889 or ERR1022380.contigs.RAST.CDS.3423 or ERR1022380.contigs.RAST.CDS.2050 or ERR1022380.contigs.RAST.CDS.807 or ERR1022380.contigs.RAST.CDS.507 or ERR1022380.contigs.RAST.CDS.3816 or ERR1022380.contigs.RAST.CDS.1958 or ERR1022380.contigs.RAST.CDS.2800 or ERR1022380.contigs.RAST.CDS.1972 or ERR1022380.contigs.RAST.CDS.3886 or ERR1022380.contigs.RAST.CDS.3421 | -
GLYPHEabc: Glycyl-L-phenylalanine transport via ABC system | ATP [cytoplasm] + Glycylphenylalanine [extracellular] + H2O [cytoplasm] → ADP [cytoplasm] + Glycylphenylalanine [cytoplasm] + H+ [cytoplasm] + phosphate [cytoplasm] | several | - | ERR1022380.contigs.RAST.CDS.3890 or ERR1022380.contigs.RAST.CDS.1970 or ERR1022380.contigs.RAST.CDS.3820 or ERR1022380.contigs.RAST.CDS.1956 or ERR1022380.contigs.RAST.CDS.3422 or ERR1022380.contigs.RAST.CDS.2801 or ERR1022380.contigs.RAST.CDS.1561 or ERR1022380.contigs.RAST.CDS.3888 or ERR1022380.contigs.RAST.CDS.2803 or ERR1022380.contigs.RAST.CDS.3424 or ERR1022380.contigs.RAST.CDS.3819 or ERR1022380.contigs.RAST.CDS.2802 or ERR1022380.contigs.RAST.CDS.1968 or ERR1022380.contigs.RAST.CDS.1560 or ERR1022380.contigs.RAST.CDS.3423 or ERR1022380.contigs.RAST.CDS.3889 or ERR1022380.contigs.RAST.CDS.2050 or ERR1022380.contigs.RAST.CDS.1958 or ERR1022380.contigs.RAST.CDS.807 or ERR1022380.contigs.RAST.CDS.507 or ERR1022380.contigs.RAST.CDS.3816 or ERR1022380.contigs.RAST.CDS.3421 or ERR1022380.contigs.RAST.CDS.2800 or ERR1022380.contigs.RAST.CDS.3886 or ERR1022380.contigs.RAST.CDS.1972 | -
GLYPROabc: Glycyl-L-proline transport via ABC system | ATP [cytoplasm] + Glycylproline [extracellular] + H2O [cytoplasm] → ADP [cytoplasm] + Glycylproline [cytoplasm] + H+ [cytoplasm] + phosphate [cytoplasm] | several | - | ERR1022380.contigs.RAST.CDS.1956 or ERR1022380.contigs.RAST.CDS.3820 or ERR1022380.contigs.RAST.CDS.1970 or ERR1022380.contigs.RAST.CDS.3890 or ERR1022380.contigs.RAST.CDS.1561 or ERR1022380.contigs.RAST.CDS.2801 or ERR1022380.contigs.RAST.CDS.3422 or ERR1022380.contigs.RAST.CDS.3424 or ERR1022380.contigs.RAST.CDS.3888 or ERR1022380.contigs.RAST.CDS.2803 or ERR1022380.contigs.RAST.CDS.2050 or ERR1022380.contigs.RAST.CDS.3889 or ERR1022380.contigs.RAST.CDS.3423 or ERR1022380.contigs.RAST.CDS.1560 or ERR1022380.contigs.RAST.CDS.1968 or ERR1022380.contigs.RAST.CDS.3819 or ERR1022380.contigs.RAST.CDS.2802 or ERR1022380.contigs.RAST.CDS.1958 or ERR1022380.contigs.RAST.CDS.507 or ERR1022380.contigs.RAST.CDS.3816 or ERR1022380.contigs.RAST.CDS.807 or ERR1022380.contigs.RAST.CDS.3421 or ERR1022380.contigs.RAST.CDS.2800 or ERR1022380.contigs.RAST.CDS.1972 or ERR1022380.contigs.RAST.CDS.3886 | -
GLYTYRabc: Glycyl-L-tyrosine transport via ABC system | ATP [cytoplasm] + Glycyl-L-tyrosine [extracellular] + H2O [cytoplasm] → ADP [cytoplasm] + Glycyl-L-tyrosine [cytoplasm] + H+ [cytoplasm] + phosphate [cytoplasm] | several | - | ERR1022380.contigs.RAST.CDS.1970 or ERR1022380.contigs.RAST.CDS.3820 or ERR1022380.contigs.RAST.CDS.1956 or ERR1022380.contigs.RAST.CDS.3890 or ERR1022380.contigs.RAST.CDS.3422 or ERR1022380.contigs.RAST.CDS.1561 or ERR1022380.contigs.RAST.CDS.2801 or ERR1022380.contigs.RAST.CDS.3424 or ERR1022380.contigs.RAST.CDS.3888 or ERR1022380.contigs.RAST.CDS.2803 or ERR1022380.contigs.RAST.CDS.3819 or ERR1022380.contigs.RAST.CDS.1968 or ERR1022380.contigs.RAST.CDS.2802 or ERR1022380.contigs.RAST.CDS.1560 or ERR1022380.contigs.RAST.CDS.3889 or ERR1022380.contigs.RAST.CDS.3423 or ERR1022380.contigs.RAST.CDS.2050 or ERR1022380.contigs.RAST.CDS.807 or ERR1022380.contigs.RAST.CDS.507 or ERR1022380.contigs.RAST.CDS.3816 or ERR1022380.contigs.RAST.CDS.1958 or ERR1022380.contigs.RAST.CDS.3421 or ERR1022380.contigs.RAST.CDS.2800 or ERR1022380.contigs.RAST.CDS.3886 or ERR1022380.contigs.RAST.CDS.1972 | -
GLYt4r: glycine reversible transport via sodium symport | Glycine [extracellular] + Sodium [extracellular] ⇌ Glycine [cytoplasm] + Sodium [cytoplasm] | several | - | ERR1022380.contigs.RAST.CDS.1900 | -
H2Ot: H2O Transport via Diffusion | H2O [extracellular] ⇌ H2O [cytoplasm] | several | - | - | -
HEMEti: Heme transport via ABC system | ATP [cytoplasm] + H2O [cytoplasm] + Protoheme [extracellular] → ADP [cytoplasm] + H+ [cytoplasm] + Protoheme [cytoplasm] + phosphate [cytoplasm] | several | 3.6.3.41 | - | -
HG2abc: Mercury (Hg+2) ABC transporter | ATP [cytoplasm] + H2O [cytoplasm] + Hg2+ [cytoplasm] → ADP [cytoplasm] + H+ [cytoplasm] + Hg2+ [extracellular] + phosphate [cytoplasm] | several | - | ERR1022380.contigs.RAST.CDS.3356 or ERR1022380.contigs.RAST.CDS.3417 or ERR1022380.contigs.RAST.CDS.4484 or ERR1022380.contigs.RAST.CDS.2940 or ERR1022380.contigs.RAST.CDS.2888 or ERR1022380.contigs.RAST.CDS.629 | -
HISt2r: L-histidine reversible transport via proton symport | H+ [extracellular] + L-histidine [extracellular] ⇌ H+ [cytoplasm] + L-histidine [cytoplasm] | several | - | - | -
HYXNt: Hypoxanthine Transport | Hypoxanthine [extracellular] ⇌ Hypoxanthine [cytoplasm] | several | - | ERR1022380.contigs.RAST.CDS.333 | -
ILEabc: L-isoleucine transport via ABC system | ATP [cytoplasm] + H2O [cytoplasm] + L-isoleucine [extracellular] → ADP [cytoplasm] + H+ [cytoplasm] + L-isoleucine [cytoplasm] + phosphate [cytoplasm] | several | - | ERR1022380.contigs.RAST.CDS.1855 or ERR1022380.contigs.RAST.CDS.1498 or ERR1022380.contigs.RAST.CDS.1494 or ERR1022380.contigs.RAST.CDS.1496 or ERR1022380.contigs.RAST.CDS.1853 or ERR1022380.contigs.RAST.CDS.1854 or ERR1022380.contigs.RAST.CDS.1497 or ERR1022380.contigs.RAST.CDS.1495 or ERR1022380.contigs.RAST.CDS.1852 | -
ILEt2r: L-isoleucine reversible transport via proton symport | H+ [extracellular] + L-isoleucine [extracellular] ⇌ H+ [cytoplasm] + L-isoleucine [cytoplasm] | several | - | ERR1022380.contigs.RAST.CDS.2770 or ERR1022380.contigs.RAST.CDS.3205 | -
LEUabc: L-leucine transport via ABC system | ATP [cytoplasm] + H2O [cytoplasm] + L-leucine [extracellular] → ADP [cytoplasm] + H+ [cytoplasm] + L-leucine [cytoplasm] + phosphate [cytoplasm] | several | - | ERR1022380.contigs.RAST.CDS.1855 or ERR1022380.contigs.RAST.CDS.1498 or ERR1022380.contigs.RAST.CDS.1494 or ERR1022380.contigs.RAST.CDS.1496 or ERR1022380.contigs.RAST.CDS.1853 or ERR1022380.contigs.RAST.CDS.1497 or ERR1022380.contigs.RAST.CDS.1854 or ERR1022380.contigs.RAST.CDS.1495 or ERR1022380.contigs.RAST.CDS.1852 | -
LEUt2r: L-leucine reversible transport via proton symport | H+ [extracellular] + L-leucine [extracellular] ⇌ H+ [cytoplasm] + L-leucine [cytoplasm] | several | - | ERR1022380.contigs.RAST.CDS.2770 or ERR1022380.contigs.RAST.CDS.3205 | -
LYSt3r: L-lysine transport out via proton antiport reversible | H+ [extracellular] + L-lysine [cytoplasm] ⇌ H+ [cytoplasm] + L-lysine [extracellular] | several | - | ERR1022380.contigs.RAST.CDS.2095 | -
MALTHXabc: maltohexaose transport via ABC system | ATP [cytoplasm] + H2O [cytoplasm] + Maltohexaose [extracellular] → ADP [cytoplasm] + H+ [cytoplasm] + Maltohexaose [cytoplasm] + phosphate [cytoplasm] | several | - | ERR1022380.contigs.RAST.CDS.1805 or ERR1022380.contigs.RAST.CDS.1806 | -
MALTTRabc: Maltotriose transport via ABC system | ATP [cytoplasm] + H2O [cytoplasm] + maltotriose [extracellular] → ADP [cytoplasm] + H+ [cytoplasm] + maltotriose [cytoplasm] + phosphate [cytoplasm] | several | 3.6.3 | ERR1022380.contigs.RAST.CDS.1806 and ERR1022380.contigs.RAST.CDS.1805 and unknown genes | -
MALTabc: maltose transport via ABC system | ATP [cytoplasm] + H2O [cytoplasm] + Maltose [extracellular] → ADP [cytoplasm] + H+ [cytoplasm] + Maltose [cytoplasm] + phosphate [cytoplasm] | several | 3.6.3.19 | ERR1022380.contigs.RAST.CDS.2201 or (ERR1022380.contigs.RAST.CDS.1805 and ERR1022380.contigs.RAST.CDS.1806 and unknown gene) | -
MALTpts: maltose transport via PEP:Pyr PTS | Maltose [extracellular] + Phosphoenolpyruvate [cytoplasm] → Maltose 6-phosphate [cytoplasm] + Pyruvate [cytoplasm] | several | - | unknown gene and ERR1022380.contigs.RAST.CDS.3285 and ERR1022380.contigs.RAST.CDS.3285 and ERR1022380.contigs.RAST.CDS.1759 | -
MANpts: D-mannose transport via PEP:Pyr PTS | D-Mannose [extracellular] + Phosphoenolpyruvate [cytoplasm] → D-Mannose 6-phosphate [cytoplasm] + Pyruvate [cytoplasm] | several | - | unknown genes and ERR1022380.contigs.RAST.CDS.1759 and unknown genes | -
METALAabc: L-methionyl-L-alanine transport via ABC system | ATP [cytoplasm] + H2O [cytoplasm] + L-methionyl-L-alanine [extracellular] → ADP [cytoplasm] + H+ [cytoplasm] + L-methionyl-L-alanine [cytoplasm] + phosphate [cytoplasm] | several | - | ERR1022380.contigs.RAST.CDS.2801 or ERR1022380.contigs.RAST.CDS.1561 or ERR1022380.contigs.RAST.CDS.3422 or ERR1022380.contigs.RAST.CDS.3890 or ERR1022380.contigs.RAST.CDS.1956 or ERR1022380.contigs.RAST.CDS.3820 or ERR1022380.contigs.RAST.CDS.1970 or ERR1022380.contigs.RAST.CDS.3424 or ERR1022380.contigs.RAST.CDS.2803 or ERR1022380.contigs.RAST.CDS.3888 or ERR1022380.contigs.RAST.CDS.1560 or ERR1022380.contigs.RAST.CDS.3819 or ERR1022380.contigs.RAST.CDS.2802 or ERR1022380.contigs.RAST.CDS.1968 or ERR1022380.contigs.RAST.CDS.2050 or ERR1022380.contigs.RAST.CDS.3889 or ERR1022380.contigs.RAST.CDS.3423 or ERR1022380.contigs.RAST.CDS.1958 or ERR1022380.contigs.RAST.CDS.507 or ERR1022380.contigs.RAST.CDS.3816 or ERR1022380.contigs.RAST.CDS.807 or ERR1022380.contigs.RAST.CDS.3421 or ERR1022380.contigs.RAST.CDS.1972 or ERR1022380.contigs.RAST.CDS.3886 or ERR1022380.contigs.RAST.CDS.2800 | -
METDabc: D-methionine transport via ABC system | ATP [cytoplasm] + H2O [cytoplasm] + D-Methionine [extracellular] → ADP [cytoplasm] + H+ [cytoplasm] + D-Methionine [cytoplasm] + phosphate [cytoplasm] | several | - | (ERR1022380.contigs.RAST.CDS.3009 or ERR1022380.contigs.RAST.CDS.2435) and unknown gene and (ERR1022380.contigs.RAST.CDS.2436 or ERR1022380.contigs.RAST.CDS.3011) | -
METSOX1abc: L-methionine S-oxide transport via ABC system | ATP [cytoplasm] + H2O [cytoplasm] + L-Methionine Sulfoxide [extracellular] → ADP [cytoplasm] + H+ [cytoplasm] + L-Methionine Sulfoxide [cytoplasm] + phosphate [cytoplasm] | several | - | (ERR1022380.contigs.RAST.CDS.2435 or ERR1022380.contigs.RAST.CDS.3009) and (ERR1022380.contigs.RAST.CDS.3011 or ERR1022380.contigs.RAST.CDS.2436) and unknown gene | -
METSOX2abc: L-methionine R-oxide transport via ABC system | ATP [cytoplasm] + H2O [cytoplasm] + L-methionine-R-sulfoxide [extracellular] → ADP [cytoplasm] + H+ [cytoplasm] + L-methionine-R-sulfoxide [cytoplasm] + phosphate [cytoplasm] | several | - | unknown gene and (ERR1022380.contigs.RAST.CDS.2436 or ERR1022380.contigs.RAST.CDS.3011) and (ERR1022380.contigs.RAST.CDS.3009 or ERR1022380.contigs.RAST.CDS.2435) | -
METabc: L-methionine transport via ABC system | ATP [cytoplasm] + H2O [cytoplasm] + L-methionine [extracellular] → ADP [cytoplasm] + H+ [cytoplasm] + L-methionine [cytoplasm] + phosphate [cytoplasm] | several | - | (ERR1022380.contigs.RAST.CDS.3009 or ERR1022380.contigs.RAST.CDS.2435) and (ERR1022380.contigs.RAST.CDS.3011 or ERR1022380.contigs.RAST.CDS.2436) and unknown gene | -
MK7te: Menaquinone secretion (menaquinone 7) | Menaquinone 7 [extracellular] → Menaquinone 7 [cytoplasm] | several | - | - | -
MNLpts: mannitol transport via PEP:Pyr PTS | D-Mannitol [extracellular] + Phosphoenolpyruvate [cytoplasm] → D-Mannitol 1-phosphate [cytoplasm] + Pyruvate [cytoplasm] | several | - | ERR1022380.contigs.RAST.CDS.1284 and unknown gene and ERR1022380.contigs.RAST.CDS.1284 and ERR1022380.contigs.RAST.CDS.1287 and ERR1022380.contigs.RAST.CDS.1759 | -
MNt2: manganese transport in via proton symport | H+ [extracellular] + Mn2+ [extracellular] → H+ [cytoplasm] + Mn2+ [cytoplasm] | several | - | ERR1022380.contigs.RAST.CDS.918 | -
NAt3_1: Sodium Proton Antiporter (H:Na Is 1:1) | H+ [extracellular] + Sodium [cytoplasm] ⇌ H+ [cytoplasm] + Sodium [extracellular] | several | - | ERR1022380.contigs.RAST.CDS.3766 or (ERR1022380.contigs.RAST.CDS.3766 and (ERR1022380.contigs.RAST.CDS.4553 or ERR1022380.contigs.RAST.CDS.1006 or ERR1022380.contigs.RAST.CDS.2046 or ERR1022380.contigs.RAST.CDS.676)) | -
NH4tb: Transport of Ammonium ion | Ammonium [extracellular] ⇌ Ammonium [cytoplasm] | several | 3.2.1.18 | - | -
NO3abc: nitrate transport via ABC system | ATP [cytoplasm] + H2O [cytoplasm] + Nitrate [extracellular] → ADP [cytoplasm] + H+ [cytoplasm] + Nitrate [cytoplasm] + phosphate [cytoplasm] | several | - | ERR1022380.contigs.RAST.CDS.2984 | -
O2t5i: O2 transport in via diffusion | O2 [extracellular] → O2 [cytoplasm] | several | - | - | -
OCDCAt2: Octadecanoate transport via proton symport | H+ [extracellular] + octadecanoate (n-C18:0) [extracellular] → H+ [cytoplasm] + octadecanoate (n-C18:0) [cytoplasm] | several | - | - | -
PBt: Lead (Pb+2) ABC transporter | ATP [cytoplasm] + H2O [cytoplasm] + Lead [cytoplasm] → ADP [cytoplasm] + H+ [cytoplasm] + Lead [extracellular] + phosphate [cytoplasm] | several | - | ERR1022380.contigs.RAST.CDS.3356 or ERR1022380.contigs.RAST.CDS.3417 or ERR1022380.contigs.RAST.CDS.4484 or ERR1022380.contigs.RAST.CDS.2940 or ERR1022380.contigs.RAST.CDS.629 or ERR1022380.contigs.RAST.CDS.2888 | -
PHEt2r: L-phenylalanine reversible transport via proton symport | H+ [extracellular] + L-phenylalanine [extracellular] ⇌ H+ [cytoplasm] + L-phenylalanine [cytoplasm] | several | - | - | -
PIabc: phosphate transport via ABC system | ATP [cytoplasm] + H2O [cytoplasm] + phosphate [extracellular] → ADP [cytoplasm] + H+ [cytoplasm] + 2 phosphate [cytoplasm] | several | 3.6.3.27 | ERR1022380.contigs.RAST.CDS.165 and ERR1022380.contigs.RAST.CDS.164 and ERR1022380.contigs.RAST.CDS.166 and ERR1022380.contigs.RAST.CDS.167 | -
PIt6bi: PIt6b irreversible | H+ [extracellular] + phosphate [extracellular] → H+ [cytoplasm] + phosphate [cytoplasm] | several | - | ERR1022380.contigs.RAST.CDS.1779 | -
PIt7ir | 3 Sodium [extracellular] + phosphate [extracellular] → 3 Sodium [cytoplasm] + phosphate [cytoplasm] | several | - | ERR1022380.contigs.RAST.CDS.2966 or ERR1022380.contigs.RAST.CDS.3924 | -
PNTOt4: Pantothenate sodium symporter | Sodium [extracellular] + (R)-Pantothenate [extracellular] → Sodium [cytoplasm] + (R)-Pantothenate [cytoplasm] | several | - | ERR1022380.contigs.RAST.CDS.2901 or ERR1022380.contigs.RAST.CDS.4247 | -
PPIt2e: Diphosphate export via proton symport | H+ [cytoplasm] + Diphosphate [cytoplasm] → H+ [extracellular] + Diphosphate [extracellular] | several | - | ERR1022380.contigs.RAST.CDS.1779 | -
PROabc: L-proline transport via ABC system | ATP [cytoplasm] + H2O [cytoplasm] + L-proline [extracellular] → ADP [cytoplasm] + H+ [cytoplasm] + phosphate [cytoplasm] + L-proline [cytoplasm] | several | - | ERR1022380.contigs.RAST.CDS.3653 | -
PROt4r: proline transporter | Sodium [extracellular] + L-proline [extracellular] ⇌ Sodium [cytoplasm] + L-proline [cytoplasm] | several | - | ERR1022380.contigs.RAST.CDS.2367 | -
PTRCabc: Putrescine-ABC transport | ATP [cytoplasm] + H2O [cytoplasm] + Putrescine [extracellular] → ADP [cytoplasm] + H+ [cytoplasm] + phosphate [cytoplasm] + Putrescine [cytoplasm] | several | 3.6.3.31 | unknown genes and ERR1022380.contigs.RAST.CDS.4549 and ERR1022380.contigs.RAST.CDS.4550 and (ERR1022380.contigs.RAST.CDS.1045 or ERR1022380.contigs.RAST.CDS.4548 or ERR1022380.contigs.RAST.CDS.2926) and unknown gene | -
RIBFLVt2r: riboflavin transport in via proton symport reversible | H+ [extracellular] + Riboflavin [extracellular] ⇌ H+ [cytoplasm] + Riboflavin [cytoplasm] | several | - | ERR1022380.contigs.RAST.CDS.367 | -
SALCpts: salicin transport via PEP:Pyr PTS | Phosphoenolpyruvate [cytoplasm] + Salicin [extracellular] → Pyruvate [cytoplasm] + Salicin 6-phosphate [cytoplasm] | several | - | unknown genes and ERR1022380.contigs.RAST.CDS.1759 and unknown genes | -
SBTpts: D sorbitol transport via PEPPyr PTS | Phosphoenolpyruvate [cytoplasm] + D-glucitol [extracellular] → Pyruvate [cytoplasm] + D-Sorbitol 6-phosphate [cytoplasm] | several | - | unknown genes and ERR1022380.contigs.RAST.CDS.1759 and unknown genes | -
SHEMEabc: Siroheme transport via ABC system | ATP [cytoplasm] + H2O [cytoplasm] + Siroheme [extracellular] → ADP [cytoplasm] + H+ [cytoplasm] + phosphate [cytoplasm] + Siroheme [cytoplasm] | several | - | - | -
SO4t2: sulfate transport in via proton symport | H+ [extracellular] + sulfate [extracellular] ⇌ H+ [cytoplasm] + sulfate [cytoplasm] | several | - | ERR1022380.contigs.RAST.CDS.1558 | -
SPMDabc: spermidine transport via ABC system | ATP [cytoplasm] + H2O [cytoplasm] + Spermidine [extracellular] → ADP [cytoplasm] + H+ [cytoplasm] + phosphate [cytoplasm] + Spermidine [cytoplasm] | several | 3.6.3.31 | unknown genes and ERR1022380.contigs.RAST.CDS.4549 and (ERR1022380.contigs.RAST.CDS.4548 or ERR1022380.contigs.RAST.CDS.1045 or ERR1022380.contigs.RAST.CDS.2926) and ERR1022380.contigs.RAST.CDS.4550 and unknown gene | -
SUCCt2r: succinate transport via proton symport | H+ [extracellular] + Succinate [extracellular] ⇌ H+ [cytoplasm] + Succinate [cytoplasm] | several | - | - | -
SUCpts: sucrose transport via PEP:Pyr PTS | Phosphoenolpyruvate [cytoplasm] + Sucrose [extracellular] → Pyruvate [cytoplasm] + Sucrose 6-phosphate [cytoplasm] | several | 2.7.1.69 | unknown genes and ERR1022380.contigs.RAST.CDS.1759 | -
TAURabc: taurine transport via ABC system | ATP [cytoplasm] + H2O [cytoplasm] + Taurine [extracellular] → ADP [cytoplasm] + H+ [cytoplasm] + phosphate [cytoplasm] + Taurine [cytoplasm] | several | 3.6.3.36 | ERR1022380.contigs.RAST.CDS.2984 | -
THMDt2r: Thymidine Transport in via Proton Symport Reversible | H+ [extracellular] + Thymidine [extracellular] ⇌ H+ [cytoplasm] + Thymidine [cytoplasm] | several | - | - | -
THMt3: Thiamine Transport in via Proton Antiport | H+ [cytoplasm] + Thiamin [extracellular] ⇌ H+ [extracellular] + Thiamin [cytoplasm] | several | - | ERR1022380.contigs.RAST.CDS.3865 or ERR1022380.contigs.RAST.CDS.3181 | -
TREpts: trehalose transport via PEP:Pyr PTS | Phosphoenolpyruvate [cytoplasm] + Trehalose [extracellular] → Pyruvate [cytoplasm] + alpha,alpha-Trehalose 6-phosphate [cytoplasm] | several | 2.7.1.69 | ERR1022380.contigs.RAST.CDS.1759 and unknown genes | -
TYRt2r: L-tyrosine reversible transport via proton symport | H+ [extracellular] + L-tyrosine [extracellular] ⇌ H+ [cytoplasm] + L-tyrosine [cytoplasm] | several | - | - | -
URAt2r: uracil transport in via proton symport reversible | H+ [extracellular] + uracil [extracellular] ⇌ H+ [cytoplasm] + uracil [cytoplasm] | several | - | ERR1022380.contigs.RAST.CDS.3181 or ERR1022380.contigs.RAST.CDS.3865 or ERR1022380.contigs.RAST.CDS.224 | -
VALabc: L-valine transport via ABC system | ATP [cytoplasm] + H2O [cytoplasm] + L-valine [extracellular] → ADP [cytoplasm] + H+ [cytoplasm] + phosphate [cytoplasm] + L-valine [cytoplasm] | several | - | ERR1022380.contigs.RAST.CDS.1498 or ERR1022380.contigs.RAST.CDS.1855 or ERR1022380.contigs.RAST.CDS.1494 or ERR1022380.contigs.RAST.CDS.1496 or ERR1022380.contigs.RAST.CDS.1853 or ERR1022380.contigs.RAST.CDS.1497 or ERR1022380.contigs.RAST.CDS.1854 or ERR1022380.contigs.RAST.CDS.1852 or ERR1022380.contigs.RAST.CDS.1495 | -
VALt2r: L-valine reversible transport via proton symport | H+ [extracellular] + L-valine [extracellular] ⇌ H+ [cytoplasm] + L-valine [cytoplasm] | several | - | ERR1022380.contigs.RAST.CDS.2770 or ERR1022380.contigs.RAST.CDS.3205 | -
XYLt: D-Xylose Reversible Transport | aldehydo-D-xylose [extracellular] ⇌ aldehydo-D-xylose [cytoplasm] | several | - | ERR1022380.contigs.RAST.CDS.1710 | -
ZNabc: zinc transport via ABC system | ATP [cytoplasm] + H2O [cytoplasm] + Zinc [extracellular] → ADP [cytoplasm] + H+ [cytoplasm] + phosphate [cytoplasm] + Zinc [cytoplasm] | several | 3.6.3.5 | (ERR1022380.contigs.RAST.CDS.501 or ERR1022380.contigs.RAST.CDS.1276) and (ERR1022380.contigs.RAST.CDS.1275 or ERR1022380.contigs.RAST.CDS.502) and (ERR1022380.contigs.RAST.CDS.1277 or ERR1022380.contigs.RAST.CDS.500) | -
r1144: Major Facilitator (Mfs) Tcdb:2.A.18.6.3 | L-glutamate [extracellular] + Sodium [extracellular] → L-glutamate [cytoplasm] + Sodium [cytoplasm] | several | - | ERR1022380.contigs.RAST.CDS.1271 or ERR1022380.contigs.RAST.CDS.3800 or ERR1022380.contigs.RAST.CDS.884 or ERR1022380.contigs.RAST.CDS.3501 or ERR1022380.contigs.RAST.CDS.863 or ERR1022380.contigs.RAST.CDS.118 or ERR1022380.contigs.RAST.CDS.2364 or ERR1022380.contigs.RAST.CDS.19 or ERR1022380.contigs.RAST.CDS.2964 or ERR1022380.contigs.RAST.CDS.3883 or ERR1022380.contigs.RAST.CDS.16 or ERR1022380.contigs.RAST.CDS.2722 or ERR1022380.contigs.RAST.CDS.379 or ERR1022380.contigs.RAST.CDS.624 or ERR1022380.contigs.RAST.CDS.1684 or ERR1022380.contigs.RAST.CDS.308 or ERR1022380.contigs.RAST.CDS.4036 or ERR1022380.contigs.RAST.CDS.2265 or ERR1022380.contigs.RAST.CDS.2614 or ERR1022380.contigs.RAST.CDS.4027 or ERR1022380.contigs.RAST.CDS.1079 | -
r1667: Y+Lat2 Utilized Transport | L-arginine [extracellular] + Ornithine [cytoplasm] ⇌ L-arginine [cytoplasm] + Ornithine [extracellular] | several | - | ERR1022380.contigs.RAST.CDS.342 or ERR1022380.contigs.RAST.CDS.4297 or ERR1022380.contigs.RAST.CDS.4194 or ERR1022380.contigs.RAST.CDS.2666 or ERR1022380.contigs.RAST.CDS.583 or ERR1022380.contigs.RAST.CDS.197 or ERR1022380.contigs.RAST.CDS.3165 or ERR1022380.contigs.RAST.CDS.150 or ERR1022380.contigs.RAST.CDS.4396 or ERR1022380.contigs.RAST.CDS.4394 or ERR1022380.contigs.RAST.CDS.3139 or ERR1022380.contigs.RAST.CDS.1624 or ERR1022380.contigs.RAST.CDS.3008 | -
r2137: Major Facilitator(MFS) TCDB:2.A.1.14.6 | Chloride [extracellular] ⇌ Chloride [cytoplasm] | several | - | - | -
Cuabc: Copper transport via ABC system | ATP [cytoplasm] + Cu2+ [extracellular] + H2O [cytoplasm] → ADP [cytoplasm] + Cu2+ [cytoplasm] + H+ [cytoplasm] + phosphate [cytoplasm] | several | 3.6.3.4 | ERR1022380.contigs.RAST.CDS.3356 or ERR1022380.contigs.RAST.CDS.3417 or ERR1022380.contigs.RAST.CDS.4484 or ERR1022380.contigs.RAST.CDS.2940 or ERR1022380.contigs.RAST.CDS.629 or ERR1022380.contigs.RAST.CDS.2888 | -
Cut1: Copper export via ATPase | ATP [cytoplasm] + Cu2+ [cytoplasm] + H2O [cytoplasm] → ADP [cytoplasm] + Cu2+ [extracellular] + H+ [cytoplasm] + phosphate [cytoplasm] | several | 3.6.3, 3.6.3.4 | ERR1022380.contigs.RAST.CDS.3356 or ERR1022380.contigs.RAST.CDS.3417 or ERR1022380.contigs.RAST.CDS.4484 or ERR1022380.contigs.RAST.CDS.2940 or ERR1022380.contigs.RAST.CDS.629 or ERR1022380.contigs.RAST.CDS.2888 | -
HKt: H+/K+ Gastric/Non-Gastric P-ATPase And ABC ATPase | ATP [cytoplasm] + H2O [cytoplasm] + potassium [extracellular] → ADP [cytoplasm] + H+ [extracellular] + potassium [cytoplasm] + phosphate [cytoplasm] | several | 3.6.3.10, 3.6.3.12 | ERR1022380.contigs.RAST.CDS.610 or ERR1022380.contigs.RAST.CDS.611 or ERR1022380.contigs.RAST.CDS.609 | -
Kt1r: potassium transport via uniport reversible (facilitated diffusion) | potassium [extracellular] ⇌ potassium [cytoplasm] | several | - | - | -
Kt3: potassium proton antiporter irreversible | H+ [extracellular] + potassium [cytoplasm] → H+ [cytoplasm] + potassium [extracellular] | several | - | ERR1022380.contigs.RAST.CDS.1250 or ERR1022380.contigs.RAST.CDS.3651 or ERR1022380.contigs.RAST.CDS.3148 or ERR1022380.contigs.RAST.CDS.3652 or ERR1022380.contigs.RAST.CDS.3147 or ERR1022380.contigs.RAST.CDS.1251 or ERR1022380.contigs.RAST.CDS.3146 | -
MG2abc: magnesium transport via ABC system | ATP [cytoplasm] + H2O [cytoplasm] + magnesium [extracellular] → ADP [cytoplasm] + H+ [cytoplasm] + magnesium [cytoplasm] + phosphate [cytoplasm] | several | 3.6.3.2 | - | -
MGt5: magnesium transport in/out via permease (no H+) | magnesium [cytoplasm] ⇌ magnesium [extracellular] | several | - | ERR1022380.contigs.RAST.CDS.1168 | -
RIBABCte: D-ribose transport out via ABC system | ATP [cytoplasm] + H2O [cytoplasm] + D-ribose [cytoplasm] → ADP [cytoplasm] + H+ [cytoplasm] + phosphate [cytoplasm] + D-ribose [extracellular] | several | - | (ERR1022380.contigs.RAST.CDS.1438 or ERR1022380.contigs.RAST.CDS.477 or ERR1022380.contigs.RAST.CDS.1576 or ERR1022380.contigs.RAST.CDS.439 or ERR1022380.contigs.RAST.CDS.405 or ERR1022380.contigs.RAST.CDS.1023 or ERR1022380.contigs.RAST.CDS.564 or ERR1022380.contigs.RAST.CDS.4030 or ERR1022380.contigs.RAST.CDS.786 or ERR1022380.contigs.RAST.CDS.387 or ERR1022380.contigs.RAST.CDS.3157) and (ERR1022380.contigs.RAST.CDS.563 or ERR1022380.contigs.RAST.CDS.788 or ERR1022380.contigs.RAST.CDS.399 or ERR1022380.contigs.RAST.CDS.440) and unknown gene and (ERR1022380.contigs.RAST.CDS.1024 or ERR1022380.contigs.RAST.CDS.787 or ERR1022380.contigs.RAST.CDS.1025 or ERR1022380.contigs.RAST.CDS.386 or ERR1022380.contigs.RAST.CDS.4031 or ERR1022380.contigs.RAST.CDS.1436 or ERR1022380.contigs.RAST.CDS.476 or ERR1022380.contigs.RAST.CDS.1577 or ERR1022380.contigs.RAST.CDS.385 or ERR1022380.contigs.RAST.CDS.438 or ERR1022380.contigs.RAST.CDS.565 or ERR1022380.contigs.RAST.CDS.3158 or ERR1022380.contigs.RAST.CDS.2543) | -
RIBabc: D-ribose transport via ABC system | ATP [cytoplasm] + H2O [cytoplasm] + D-ribose [extracellular] → ADP [cytoplasm] + H+ [cytoplasm] + phosphate [cytoplasm] + D-ribose [cytoplasm] | several | 3.6.3.17 | (ERR1022380.contigs.RAST.CDS.1576 or ERR1022380.contigs.RAST.CDS.1438 or ERR1022380.contigs.RAST.CDS.477 or ERR1022380.contigs.RAST.CDS.439 or ERR1022380.contigs.RAST.CDS.1023 or ERR1022380.contigs.RAST.CDS.405 or ERR1022380.contigs.RAST.CDS.786 or ERR1022380.contigs.RAST.CDS.387 or ERR1022380.contigs.RAST.CDS.3157 or ERR1022380.contigs.RAST.CDS.564 or ERR1022380.contigs.RAST.CDS.4030) and (ERR1022380.contigs.RAST.CDS.399 or ERR1022380.contigs.RAST.CDS.788 or ERR1022380.contigs.RAST.CDS.563 or ERR1022380.contigs.RAST.CDS.440) and unknown gene and (ERR1022380.contigs.RAST.CDS.1436 or ERR1022380.contigs.RAST.CDS.476 or ERR1022380.contigs.RAST.CDS.4031 or ERR1022380.contigs.RAST.CDS.386 or ERR1022380.contigs.RAST.CDS.1025 or ERR1022380.contigs.RAST.CDS.1024 or ERR1022380.contigs.RAST.CDS.787 or ERR1022380.contigs.RAST.CDS.565 or ERR1022380.contigs.RAST.CDS.3158 or ERR1022380.contigs.RAST.CDS.2543 or ERR1022380.contigs.RAST.CDS.438 or ERR1022380.contigs.RAST.CDS.1577 or ERR1022380.contigs.RAST.CDS.385) | -